Organism: Smittium culicis. Proteins placed by automatic annotation (unreviewed entries).

Member: tetrahydrofolate synthase (EC 6.3.2.17). Genes: AYI70_g8263 (A0A1R1XGV4)
  (6S)-5,6,7,8-tetrahydrofolyl-(gamma-L-Glu)(n) + L-glutamate + ATP = (6S)-5,6,7,8-tetrahydrofolyl-(gamma-L-Glu)(n+1) + ADP + phosphate + H(+) [RHEA:10580]
Other members. Genes: AYI69_g11336 (A0A1R1WZG3), AYI69_g11017 (A0A1R1X1Q7), AYI69_g8258 (A0A1R1XKW1), AYI70_g3285 (A0A1R1Y4J0), AYI69_g5495 (A0A1R1Y5V8)

Pathway: tetrahydrofolylpolyglutamate biosynthesis (cofactor biosynthesis) in Smittium culicis.
